Path2Models BMID000000141058: Benzoate degradation
Organism: Burkholderia glumae (strain BGR1)
30 reactions and 69 genes.
The model assigns no subsystems; reactions are grouped by the KEGG pathway of their KEGG reaction, so a group may be only a fragment of its pathway. Arrows are two-way because the pipeline did not curate directions.

reaction | equation | compartment | EC | gene rule | PMID
(S)-3-Hydroxybutanoyl-CoA hydro-lyase | H2O + crotonoyl-CoA(4-) ⇌ (S)-3-hydroxybutanoyl-CoA(4-) | intracellular | 4.2.1.-, 4.2.1.116, 4.2.1.17, 4.2.1.55 | bglu_1g04500 or bglu_1g32230 or MetaCyc_GJI5_4129_MONOMER or MetaCyc_GJI5_4130_MONOMER or MetaCyc_GJI5_4630_MONOMER or MetaCyc_GJI5_459_MONOMER or MetaCyc_GJI5_461_MONOMER or MetaCyc_GJI5_2618_MONOMER or MetaCyc_GJI5_3119_MONOMER or MetaCyc_GJI5_3274_MONOMER | -
(S)-3-Hydroxybutanoyl-CoA:NADP+ oxidoreductase | H(+) + acetoacetyl-CoA(4-) + NADPH ⇌ (S)-3-hydroxybutanoyl-CoA(4-) + NADP(+) | intracellular | 1.1.1.157, 1.1.1.35 | bglu_2g06130 or bglu_1g13710 or bglu_1g30710 or bglu_1g31980 | -
4-hydroxybenzoate,NADPH:oxygen oxidoreductase (3-hydroxylating) | H2O + 3,4-dihydroxybenzoate + NADP(+) ⇌ H(+) + 4-hydroxybenzoate + dioxygen + NADPH | intracellular | 1.14.13.2, 1.14.13.33 | bglu_2g00610 or MetaCyc_GJI5_3554_MONOMER | -
4-Hydroxybenzoyl-CoA hydrolase | H2O + 4-hydroxybenzoyl-CoA(4-) ⇌ H(+) + CoA + 4-hydroxybenzoate | intracellular | 3.1.2.23 | bglu_2g11430 or MetaCyc_GJI5_694_MONOMER | -
4-Hydroxybenzoate:CoA ligase (AMP-forming) | diphosphate(3-) + AMP + 4-hydroxybenzoyl-CoA(4-) ⇌ CoA + 4-hydroxybenzoate + ATP | intracellular | 6.2.1.27 | bglu_2g11430 | -
4-hydroxybenzoate,NADH:oxygen oxidoreductase (3-hydroxylating) | H2O + 3,4-dihydroxybenzoate + NAD(+) ⇌ H(+) + NADH(2-) + 4-hydroxybenzoate + dioxygen | intracellular | 1.14.13.33 | bglu_2g00610 | -
benzene,NADH:oxygene 1,2-oxidoreductase | H(+) + NADH(2-) + benzene + dioxygen ⇌ cis-1,2-dihydrobenzene-1,2-diol + NAD(+) | intracellular | 1.14.12.3 | bglu_2g18570 or bglu_2g20100 | -
acetaldehyde:NAD+ oxidoreductase (CoA-acetylating) | H(+) + NADH(2-) + acetyl-CoA(4-) ⇌ CoA + acetaldehyde + NAD(+) | intracellular | 1.2.1.10 | bglu_2g02760 or MetaCyc_GJI5_5851_MONOMER or MetaCyc_GJI5_3570_MONOMER or MetaCyc_GJI5_3575_MONOMER or MetaCyc_GJI5_3768_MONOMER or MetaCyc_GJI5_3868_MONOMER or MetaCyc_GJI5_4546_MONOMER or MetaCyc_GJI5_4552_MONOMER or MetaCyc_GJI5_5202_MONOMER or MetaCyc_GJI5_5329_MONOMER or MetaCyc_GJI5_5378_MONOMER or MetaCyc_GJI5_95_MONOMER or MetaCyc_GJI5_2556_MONOMER or MetaCyc_GJI5_2836_MONOMER | -
4-hydroxy-2-oxopentanoate pyruvate-lyase (acetaldehyde-forming) | pyruvate + acetaldehyde ⇌ 4-hydroxy-2-oxopentanoate | intracellular | 4.1.3.39 | bglu_2g02770 or bglu_2g05720 | -
2-Hydroxymuconate semialdehyde:NAD+ 6-oxidoreductase | 2-Hydroxymuconate semialdehyde + H2O + NAD(+) ⇌ H(+) + NADH(2-) + (3E)-2-oxohex-3-enedioate | intracellular | 1.2.1.-, 1.2.1.32, 1.2.1.85 | MetaCyc_GJI5_2556_MONOMER | -
R03966 | (3E)-2-oxohex-3-enedioate ⇌ (3E)-2-oxohex-3-enedioate | intracellular | 5.3.2.-, 5.3.2.6 | MetaCyc_GJI5_2325_MONOMER | -
4-Oxalocrotonate carboxy-lyase | H(+) + (3E)-2-oxohex-3-enedioate ⇌ CO(2) + 2-Hydroxy-2,4-pentadienoate | intracellular | 4.1.1.77 | - | -
2-hydroxymuconate-semialdehyde formylhydrolase | 2-Hydroxymuconate semialdehyde + H2O ⇌ H(+) + formate + 2-Hydroxy-2,4-pentadienoate | intracellular | 3.7.1.9 | - | -
4-Carboxymuconolactone carboxy-lyase | H(+) + 2-(carboxylatomethyl)-5-oxo-2,5-dihydro-2-furoate(2-) ⇌ CO(2) + 5-oxo-4,5-dihydro-2-furylacetate | intracellular | 4.1.1.44 | bglu_2g00660 or bglu_2g12110 or bglu_2g12840 or bglu_2g22680 or MetaCyc_GJI5_3559_MONOMER or MetaCyc_GJI5_4713_MONOMER or MetaCyc_GJI5_4786_MONOMER | -
4-carboxymethylbut-3-en-4-olide enol-lactonohydrolase | H2O + 5-oxo-4,5-dihydro-2-furylacetate ⇌ H(+) + 3-oxoadipate | intracellular | 3.1.1.24 | bglu_2g00650 or MetaCyc_GJI5_3558_MONOMER | -
Succinyl-CoA:3-oxoadipate CoA-transferase | 3-oxoadipate + succinyl-CoA(5-) ⇌ 3-oxoadipyl-CoA(5-) + succinate(2-) | intracellular | 2.8.3.6 | bglu_2g00620 or bglu_2g00630 | -
Succinyl-CoA:acetyl-CoA C-acyltransferase | CoA + 3-oxoadipyl-CoA(5-) ⇌ acetyl-CoA(4-) + succinyl-CoA(5-) | intracellular | 2.3.1.-, 2.3.1.16, 2.3.1.174 | bglu_1g30700 | -
Acetyl-CoA:acetyl-CoA C-acetyltransferase | CoA + acetoacetyl-CoA(4-) ⇌ 2 acetyl-CoA(4-) | intracellular | 2.3.1.16, 2.3.1.9 | bglu_1g13730 or bglu_1g14720 or bglu_1g15930 or bglu_1g32390 | -
3-oxoadipate:NADP+ oxidoreductase | H(+) + maleylacetate + NADPH ⇌ NADP(+) + 3-oxoadipate | intracellular | 1.3.1.32 | MetaCyc_GJI5_2556_MONOMER | -
5-oxo-2,5-dihydrofuran-2-acetate delta3-delat2-isomerase | 5-oxo-2,5-dihydro-2-furylacetate ⇌ 5-oxo-4,5-dihydro-2-furylacetate | intracellular | 5.3.3.4 | bglu_2g07150 or MetaCyc_GJI5_4214_MONOMER | -
(1R,6S)-1,6-dihydroxycyclohexa-2,4-diene-1-carboxylate:NAD+ oxidoreductase (decarboxylating) | NADH(2-) + CO(2) + catechol ⇌ (1R,6S)-1,6-dihydroxycyclohexa-2,4-diene-1-carboxylate + NAD(+) | intracellular | 1.3.1.25 | - | -
R05621 | H(+) + NADH(2-) + benzoate + dioxygen ⇌ (1R,6S)-1,6-dihydroxycyclohexa-2,4-diene-1-carboxylate + NAD(+) | intracellular | 1.14.12.10 | MetaCyc_GJI5_3592_MONOMER | -
2,3-dihydroxybenzenesulfonate 2,3-dioxygenase | H2O + 2,3-dihydroxybenzenesulfonate + dioxygen ⇌ 2 H(+) + (3E)-2-oxohex-3-enedioate + HSO(3)(-) | intracellular | 1.13.11.2 | MetaCyc_GJI5_4688_MONOMER | -
Protocatechuate:oxygen 3,4-oxidoreductase (decyclizing) | 2 H(+) + 3-carboxy-cis,cis-muconate(3-) ⇌ 3,4-dihydroxybenzoate + dioxygen | intracellular | 1.13.11.3 | bglu_2g12060 or bglu_2g12070 or MetaCyc_GJI5_4708_MONOMER or MetaCyc_GJI5_4709_MONOMER | -
Catechol:oxygen 1,2-oxidoreductase(decyclizing) | 2 H(+) + cis,cis-muconate ⇌ catechol + dioxygen | intracellular | 1.13.11.1 | bglu_2g07160 or MetaCyc_GJI5_4215_MONOMER | -
Catechol:oxygen 2,3-oxidoreductase (decyclizing) | H(+) + 2-Hydroxymuconate semialdehyde ⇌ H(+) + catechol + dioxygen | intracellular | 1.13.11.2 | MetaCyc_GJI5_4688_MONOMER | -
R04399 | (1E)-4-oxobut-1-ene-1,2,4-tricarboxylate + H2O ⇌ 2-hydroxy-4-oxobutane-1,2,4-tricarboxylate | intracellular | 4.2.1.-, 4.2.1.83 | bglu_2g05750 | -
2-Carboxy-2,5-dihydro-5-oxofuran-2-acetate lyase (decyclizing) | H(+) + 3-carboxy-cis,cis-muconate(3-) ⇌ 2-(carboxylatomethyl)-5-oxo-2,5-dihydro-2-furoate(2-) | intracellular | 5.5.1.2 | bglu_2g00640 or MetaCyc_GJI5_3557_MONOMER | -
benzoate:CoA ligase (AMP-forming) | diphosphate(3-) + AMP + benzoyl-CoA ⇌ CoA + benzoate + ATP | intracellular | 6.2.1.25 | bglu_2g11460 | -
2,5-Dihydro-5-oxofuran-2-acetate lyase (decyclizing) | H(+) + cis,cis-muconate ⇌ 5-oxo-2,5-dihydro-2-furylacetate | intracellular | 5.5.1.1 | bglu_2g07140 or MetaCyc_GJI5_4213_MONOMER | -

Genes: bglu_1g04500, bglu_1g32230, MetaCyc_GJI5_4129_MONOMER, MetaCyc_GJI5_4130_MONOMER, MetaCyc_GJI5_4630_MONOMER, MetaCyc_GJI5_459_MONOMER, MetaCyc_GJI5_461_MONOMER, MetaCyc_GJI5_2618_MONOMER, MetaCyc_GJI5_3119_MONOMER, MetaCyc_GJI5_3274_MONOMER, bglu_1g13730, bglu_1g14720, bglu_1g15930, bglu_1g32390, bglu_2g11430, MetaCyc_GJI5_694_MONOMER, bglu_2g02770, bglu_2g05720, bglu_2g18570, bglu_2g20100, bglu_2g00610, MetaCyc_GJI5_3554_MONOMER, bglu_2g12060, bglu_2g12070, MetaCyc_GJI5_4708_MONOMER, MetaCyc_GJI5_4709_MONOMER, bglu_2g05750, bglu_2g00640, MetaCyc_GJI5_3557_MONOMER, bglu_2g00660, bglu_2g12110, bglu_2g12840, bglu_2g22680, MetaCyc_GJI5_3559_MONOMER, MetaCyc_GJI5_4713_MONOMER, MetaCyc_GJI5_4786_MONOMER, bglu_2g11460, bglu_2g06130, bglu_1g13710, bglu_1g30710, bglu_1g31980, bglu_1g30700, bglu_2g00650, MetaCyc_GJI5_3558_MONOMER, bglu_2g07150, MetaCyc_GJI5_4214_MONOMER, bglu_2g07140, MetaCyc_GJI5_4213_MONOMER, bglu_2g07160, MetaCyc_GJI5_4215_MONOMER, bglu_2g00620, bglu_2g00630, bglu_2g02760, MetaCyc_GJI5_5851_MONOMER, MetaCyc_GJI5_3570_MONOMER, MetaCyc_GJI5_3575_MONOMER, MetaCyc_GJI5_3768_MONOMER, MetaCyc_GJI5_3868_MONOMER, MetaCyc_GJI5_4546_MONOMER, MetaCyc_GJI5_4552_MONOMER, MetaCyc_GJI5_5202_MONOMER, MetaCyc_GJI5_5329_MONOMER, MetaCyc_GJI5_5378_MONOMER, MetaCyc_GJI5_95_MONOMER, MetaCyc_GJI5_2556_MONOMER, MetaCyc_GJI5_2836_MONOMER, MetaCyc_GJI5_2325_MONOMER, MetaCyc_GJI5_3592_MONOMER, MetaCyc_GJI5_4688_MONOMER